Organism: Fragaria vesca subsp. Vesca
Source: Fvesca_vescaCyc enzyme list, placed on PMN pathways by enzyme name (computationally predicted pathway/genome database)

Steps:
1. acetyl-CoA + spermine => N1-acetylspermine + coenzyme A + H+ (EC 2.3.1.57)
   no enzyme is linked to this step in the database
2. N1-acetylspermine + dioxygen + H2O => spermidine + 3-acetamidopropanal + hydrogen peroxide (EC 1.5.3.13)
   no enzyme is linked to this step in the database
3. spermine + dioxygen + H2O => spermidine + 3-aminopropanal + hydrogen peroxide (EC 1.5.3.17, 1.5.3.16)
   enzyme: spermine oxidase, encoded by FvH4_6g38950, FvH4_7g01421, FvH4_7g01430, FvH4_7g01450, FvH4_2g37680, FvH4_2g39110, FvH4_7g18750, FvH4_3g20840, FvH4_1g27430
4. acetyl-CoA + spermidine => N1-acetylspermidine + H+ + coenzyme A (EC 2.3.1.57)
   no enzyme is linked to this step in the database
   follows step 2
5. N1-acetylspermidine + dioxygen + H2O => putrescine + 3-acetamidopropanal + hydrogen peroxide (EC 1.5.3.13, 1.5.3.17)
   enzyme: N1-acetylspermidine oxidase, encoded by FvH4_6g38950, FvH4_7g01421, FvH4_7g01430, FvH4_7g01450, FvH4_2g37680, FvH4_2g39110, FvH4_7g18750, FvH4_3g20840, FvH4_1g27430

Genes (9): FvH4_6g38950, FvH4_7g01421, FvH4_7g01430, FvH4_7g01450, FvH4_2g37680, FvH4_2g39110, FvH4_7g18750, FvH4_3g20840, FvH4_1g27430

This is the pathway spermine and spermidine degradation I

Identifier: PWY-6117
Synonyms: polyamine degradation I
Pathway class: Spermine and Spermidine Degradation
Expected taxonomic range: Opisthokonta; Apicomplexa
References: PMID 13678416, 16756494, 15221502, 17371265

Summary (from the reference record of this pathway):
General Background Polyamines such as spermine and spermidine are required for normal cellular function through their interaction with cellular macromolecules. They are critical regulators of cell growth, differentiation and death. Their metabolism is complex and many mechanisms regulate their levels to maintain polyamine homeostasis, including transcriptional, translational and post-translational regulation. Polyamine research has been of particular interest in the development of drugs to treat parasitic infections and cancer. Polyamines are found in all forms of life with the exception of the Methanobacteriales and Halobacteriales orders of archaea. In eukaryotic cells, the three polyamines spermine, spermidine and putrescine are biosynthesized from L-arginine (via L-ornithine) and L-methionine (see pathways spermine biosynthesis, spermidine biosynthesis I and putrescine biosynthesis III). Their degradation has been described as a retroconversion (or counter-conversion) of the biosynthetic process. Reviewed in [PMID 13678416] and [PMID 16756494]. Also see putrescine degradation III. About This Pathway In mammalian cells, the main mechanism for spermine and spermidine degradation involves the use of acetyl-CoA to convert them to N1-acetylated derivatives in the cytosol (a rate-limiting, or regulatory step) controlled by the inducible enzyme spermidine/spermine N1-acetyltransferase. This is followed by oxidation of the N1-acetylated derivatives in perosxisomes by a peroxisomal polyamine oxidase that has a preference for acetylated substrates. In addition, a cytosolic spermine oxidase degrades spermine to spermidine. The 3-aminopropanal formed in this reaction is an intermediate in β-alanine biosynthesis (see β-alanine biosynthesis I and β-alanine biosynthesis). The metabolic fate of 3-acetamidopropanal is unclear, although it may be metabolized within peroxisomes by aldehyde and alcohol dehydrogenases and may give rise to β-alanine via EC 3.5.1.21 (reviewed in [PMID 15221502]). Hydrogen peroxide may be degraded by peroxisomal catalase. In addition to their retroconversion to spermidine or putrescine, the N1-acetylated derivatives are also be exported from normal cells into the extracellular environment, as is putrescine. However, they are found in high concentration inside cancer cells, which links altered polyamine metabolism with carcinogenesis. This is an active field of research. The direct conversion of spermine to spermidine without acetylation, via spermine oxidase, is a more recent discovery and its significance to polyamine metabolism is under investigation. Reviewed in [PMID 13678416, 16756494] and [PMID 17371265].
